Organism: Azospirillum brasilense Sp 7, genome GCF_001315015.1 (Alphaproteobacteria); 7 of 13 orthologous groups of one pathway present.

- PanB, Ketopantoate hydroxymethyltransferase (COG0413; EC 2.1.2.11): AMK58_RS05400 (WP_059398699.1, 274 aa)
- PanE, Ketopantoate reductase (COG1893; EC 1.1.1.169): AMK58_RS03315 (WP_014241373.1, 307 aa), AMK58_RS06885 (WP_035673330.1, 341 aa), AMK58_RS21940 (WP_051140708.1, 316 aa), AMK58_RS26060 (WP_035678508.1, 327 aa)
- PanD, Aspartate 1-decarboxylase (COG0853; EC 4.1.1.11): AMK58_RS13900 (WP_014197945.1, 144 aa)
- PanC, Pantothenate synthetase (pantoate--beta-alanine ligase, AMP-forming) (COG0414; EC 6.3.2.1): AMK58_RS08635 (WP_051140273.1, 296 aa)
- CoaBC, Phosphopantothenoylcysteine synthetase (COG0452; EC 4.1.1.36;EC 6.3.2.5): AMK58_RS01095 (WP_035669928.1, 418 aa)
- CoaD, Phosphopantetheine adenylyltransferase (COG0669; EC 2.7.7.3): AMK58_RS17005 (WP_035675985.1, 182 aa)
- CoaE, Dephospho-CoA kinase (COG0237; EC 2.7.1.24): AMK58_RS00405 (WP_035670323.1, 214 aa), AMK58_RS29615 (WP_079285353.1, 178 aa)
Not found in this genome: GadA (COG0076), aPPS (COG1701), CoaA (COG1072), PanK (COG5146), PoK (COG1829), CAB4 (COG1019)

Pathway or system: Pantothenate/CoA biosynthesis.
